L-lysine degradation via saccharopine pathway in Solimonas aquatica

Class: Amino-acid degradation. Proteins placed by automatic annotation (unreviewed entries).

Sub-pathway: glutaryl-CoA from L-lysine
Step 6 of 6: dihydrolipoyllysine-residue succinyltransferase (EC 2.3.1.61). Genes: SAMN04488038_108156 (A0A1H9HFR7)
  N(6)-[(R)-dihydrolipoyl]-L-lysyl-[protein] + succinyl-CoA = N(6)-[(R)-S(8)-succinyldihydrolipoyl]-L-lysyl-[protein] + CoA [RHEA:15213]
